Pathway: Fructose and mannose metabolism - Shewanella oneidensis
KEGG pathway son00051
Organism: Shewanella oneidensis (Prokaryotes > Bacteria > other Gammaproteobacteria > Shewanella)
Projected from a reference pathway through KEGG orthologs, so not all of it need apply to this organism.
Class: Metabolism > Carbohydrate metabolism

Reactions
- D-Mannose 6-phosphate <=> D-Mannose 1-phosphate (R01818, EC 5.4.2.8). Catalysed by phosphomannomutase: SO_1755.
- D-Fructose => D-Fructose 6-phosphate. ATP + D-Fructose <=> ADP + D-Fructose 6-phosphate (R00760, EC 2.7.1.4). Catalysed by fructokinase: hexA (SO_1656).
- D-Fructose 1,6-bisphosphate => D-Fructose 6-phosphate. D-Fructose 1,6-bisphosphate + H2O <=> D-Fructose 6-phosphate + Orthophosphate (R00762, EC 3.1.3.11). Catalysed by fructose-1,6-bisphosphatase I: fbp (SO_3991).
- D-Fructose 1,6-bisphosphate <=> D-Glyceraldehyde 3-phosphate. D-Fructose 1,6-bisphosphate <=> Glycerone phosphate + D-Glyceraldehyde 3-phosphate (R01068, EC 4.1.2.13). Catalysed by fructose-bisphosphate aldolase, class II: fba (SO_0933).
- D-Glyceraldehyde 3-phosphate <=> Glycerone phosphate (R01015, EC 5.3.1.1). Catalysed by triosephosphate isomerase (TIM): tpiA (SO_1200).
- D-Fructose 1-phosphate <=> Glycerone phosphate + D-Glyceraldehyde (R02568, EC 4.1.2.13). Catalysed by fructose-bisphosphate aldolase, class II: fba.
- D-Mannitol 1-phosphate <=> Mannitol. D-Mannitol 1-phosphate + H2O <=> Mannitol + Orthophosphate (R02167, EC 3.1.3.22). Catalysed by mannitol-1-/sugar-/sorbitol-6-/2-deoxyglucose-6-phosphatase: yniC (SO_0431).

Compounds on the reference map, across all species
D-Fructose 6-phosphate; D-Fructose; GDP-mannose; Glycerone phosphate; D-Glyceraldehyde 3-phosphate; D-Mannose; (S)-Lactate; L-Sorbose; alpha-D-Glucose; D-Mannose 6-phosphate; GDP-L-fucose; D-Fructose 1,6-bisphosphate; Mannitol; (S)-Lactaldehyde; Mannan; L-Rhamnose; D-Glyceraldehyde; D-Mannose 1-phosphate; D-Mannitol 1-phosphate; beta-D-Fructose 2,6-bisphosphate; D-Sorbitol; L-Rhamnulose; GDP-D-mannuronate; L-Fucose; D-Fructose 1-phosphate; Sorbitol 6-phosphate; L-Fuculose 1-phosphate; L-Rhamnulose 1-phosphate; GDP-4-dehydro-6-deoxy-D-mannose; Fructan; D-Allose; L-Fuconate; L-Fuculose; (Alginate)n; L-Rhamnonate; L-Rhamnofuranose; 1,4-beta-D-Mannan; Sorbose 1-phosphate; D-Allose 6-phosphate; GDP-6-deoxy-D-talose; L-Fucose 1-phosphate; L-Rhamnono-1,4-lactone; GDP-6-deoxy-D-mannose; beta-D-Fructose 2-phosphate; 2-Dehydro-3-deoxy-L-fuconate; 2-Dehydro-3-deoxy-L-rhamnonate; (beta-D-Mannuronate)n; Oligouronide with 4-deoxy-alpha-L-erythro-hex-4-enopyranuronosyl group; ADP-mannose; 2-(alpha-D-Mannosyl)-3-phosphoglycerate; 2-O-(alpha-D-Mannosyl)-D-glycerate; L-Fucono-1,5-lactone; D-Allulose 6-phosphate; 2,4-Diketo-3-deoxy-L-fuconate; beta-L-Fucopyranose

Related pathways
- Glycolysis / Gluconeogenesis; Galactose metabolism; Ascorbate and aldarate metabolism; Amino sugar and nucleotide sugar metabolism; Pyruvate metabolism
